Organism: Indibacter alkaliphilus LW1. Proteins placed by automatic annotation (unreviewed entries).

Sub-pathway: D-glyceraldehyde 3-phosphate and glycerone phosphate from D-glucose
Step 2 of 4: glucose-6-phosphate isomerase (EC 5.3.1.9). Genes: pgi (A33Q_1995, S2DD46)
  alpha-D-glucose 6-phosphate = beta-D-fructose 6-phosphate [RHEA:11816]
Step 3 of 4: 6-phosphofructokinase (EC 2.7.1.11). Genes: pfkA (A33Q_1877, S2DDG9), pfkA (A33Q_0936, S2DGX3), pfkA (A33Q_0983, S2DH63)
  beta-D-fructose 6-phosphate + ATP = beta-D-fructose 1,6-bisphosphate + ADP + H(+) [RHEA:16109]
Step 4 of 4: fructose-bisphosphate aldolase (EC 4.1.2.13). Genes: A33Q_0981 (S2DH13)
  beta-D-fructose 1,6-bisphosphate = D-glyceraldehyde 3-phosphate + dihydroxyacetone phosphate [RHEA:14729]

Sub-pathway: D-glyceraldehyde 3-phosphate from glycerone phosphate
Step 1 of 1: triose-phosphate isomerase (EC 5.3.1.1). Genes: tpiA (A33Q_4230, S2CYA3)
  D-glyceraldehyde 3-phosphate = dihydroxyacetone phosphate [RHEA:18585]

Sub-pathway: pyruvate from D-glyceraldehyde 3-phosphate
Step 2 of 5: phosphoglycerate kinase (EC 2.7.2.3). Genes: pgk (A33Q_2083, S2E3K1)
  (2R)-3-phosphoglycerate + ATP = (2R)-3-phospho-glyceroyl phosphate + ADP [RHEA:14801]
Step 3 of 5: phosphoglycerate mutase (2,3-diphosphoglycerate-dependent) (EC 5.4.2.11); phosphoglycerate mutase (2,3-diphosphoglycerate-independent) (EC 5.4.2.12). Genes: gpmI (A33Q_4266, S2DQN2)
  (2R)-2-phosphoglycerate = (2R)-3-phosphoglycerate [RHEA:15901]
Step 4 of 5: phosphopyruvate hydratase (EC 4.2.1.11). Genes: eno (A33Q_0450, S2DKY4)
  (2R)-2-phosphoglycerate = phosphoenolpyruvate + H2O [RHEA:10164]
Step 5 of 5: pyruvate kinase (EC 2.7.1.40). Genes: A33Q_1865 (S2DCP4)
  pyruvate + ATP = phosphoenolpyruvate + ADP + H(+) [RHEA:18157]

Pathway: glycolysis (carbohydrate degradation) in Indibacter alkaliphilus LW1.
